Pathway: Glycolysis / Gluconeogenesis - Pelolinea submarina
KEGG pathway psub00010
Organism: Pelolinea submarina (Prokaryotes > Bacteria > Chloroflexota > Pelolinea)
Projected from a reference pathway through KEGG orthologs, so not all of it need apply to this organism.
Class: Metabolism > Carbohydrate metabolism

## Glycolysis (Embden-Meyerhof pathway), glucose => pyruvate (module M00001, complete in this genome)
(1) alpha-D-Glucose => alpha-D-Glucose 6-phosphate. ATP + alpha-D-Glucose <=> ADP + alpha-D-Glucose 6-phosphate (R01786, EC 2.7.1.2). Catalysed by glucokinase: Pelsub_P0336, Pelsub_P0949, Pelsub_P1468.
(2) alpha-D-Glucose 6-phosphate <=> D-Fructose 6-phosphate (R13199, EC 5.3.1.9). Catalysed by glucose-6-phosphate isomerase: Pelsub_P1942; glucose-6-phosphate isomerase, archaeal: Pelsub_P0948; glucose/mannose-6-phosphate isomerase: Pelsub_P2435.
(3) D-Fructose 6-phosphate => D-Fructose 1,6-bisphosphate. ATP + D-Fructose 6-phosphate <=> ADP + D-Fructose 1,6-bisphosphate (R00756, EC 2.7.1.11). Catalysed by 6-phosphofructokinase 1: Pelsub_P1849; ATP-dependent phosphofructokinase / diphosphate-dependent phosphofructokinase: Pelsub_P1726, Pelsub_P2793.
(4) D-Fructose 1,6-bisphosphate <=> Glycerone phosphate + D-Glyceraldehyde 3-phosphate (R01068, EC 4.1.2.13). Catalysed by fructose-bisphosphate aldolase, class I: Pelsub_P2321; fructose-bisphosphate aldolase, class II: Pelsub_P0817, Pelsub_P1026, Pelsub_P1245; fructose-bisphosphate aldolase / 2-amino-3,7-dideoxy-D-threo-hept-6-ulosonate synthase: Pelsub_P0311, Pelsub_P1007.
(5) Glycerone phosphate <=> D-Glyceraldehyde 3-phosphate. D-Glyceraldehyde 3-phosphate <=> Glycerone phosphate (R01015, EC 5.3.1.1). Catalysed by triosephosphate isomerase (TIM): Pelsub_P2408, Pelsub_P3000.
(6) D-Glyceraldehyde 3-phosphate <=> 3-Phospho-D-glyceroyl phosphate. D-Glyceraldehyde 3-phosphate + Orthophosphate + NAD+ <=> 3-Phospho-D-glyceroyl phosphate + NADH + H+ (R01061, EC 1.2.1.12, 1.2.1.59). Catalysed by glyceraldehyde 3-phosphate dehydrogenase (phosphorylating): Pelsub_P1470; glyceraldehyde-3-phosphate dehydrogenase (NAD(P)+) (phosphorylating): Pelsub_P0893. Alternatively: D-Glyceraldehyde 3-phosphate + Orthophosphate + NADP+ <=> 3-Phospho-D-glyceroyl phosphate + NADPH + H+ (R01063, EC 1.2.1.59). Catalysed by glyceraldehyde-3-phosphate dehydrogenase (NAD(P)+) (phosphorylating): Pelsub_P0893.
(7) 3-Phospho-D-glyceroyl phosphate <=> 3-Phospho-D-glycerate. ATP + 3-Phospho-D-glycerate <=> ADP + 3-Phospho-D-glyceroyl phosphate (R01512, EC 2.7.2.3). Catalysed by phosphoglycerate kinase: Pelsub_P0894, Pelsub_P1471.
(8) 3-Phospho-D-glycerate <=> 2-Phospho-D-glycerate. 2-Phospho-D-glycerate <=> 3-Phospho-D-glycerate (R01518, EC 5.4.2.11). Catalysed by 2,3-bisphosphoglycerate-dependent phosphoglycerate mutase: Pelsub_P1680, Pelsub_P2972; 2,3-bisphosphoglycerate-dependent phosphoglycerate mutase: Pelsub_P0225, Pelsub_P0537.
(9) 2-Phospho-D-glycerate <=> Phosphoenolpyruvate. 2-Phospho-D-glycerate <=> Phosphoenolpyruvate + H2O (R00658, EC 4.2.1.11). Catalysed by enolase 1/2/3: Pelsub_P1541.
(10) Phosphoenolpyruvate => Pyruvate. ATP + Pyruvate <=> ADP + Phosphoenolpyruvate (R00200, EC 2.7.1.40). Catalysed by pyruvate kinase: Pelsub_P1811.

## Pyruvate oxidation, pyruvate => acetyl-CoA (module M00307, complete in this genome)
(1) Pyruvate + Thiamin diphosphate => 2-(alpha-Hydroxyethyl)thiamine diphosphate. Pyruvate + Thiamin diphosphate <=> 2-(alpha-Hydroxyethyl)thiamine diphosphate + CO2 (R00014, EC 1.2.4.1). Catalysed by pyruvate dehydrogenase E1 component subunit alpha: Pelsub_P2822; pyruvate dehydrogenase E1 component subunit beta: Pelsub_P2823.
(2) 2-(alpha-Hydroxyethyl)thiamine diphosphate + Enzyme N6-(lipoyl)lysine <=> [Dihydrolipoyllysine-residue acetyltransferase] S-acetyldihydrolipoyllysine + Thiamin diphosphate (R03270, EC 1.2.4.1). Catalysed by pyruvate dehydrogenase E1 component subunit alpha: Pelsub_P2822; pyruvate dehydrogenase E1 component subunit beta: Pelsub_P2823.
(3) [Dihydrolipoyllysine-residue acetyltransferase] S-acetyldihydrolipoyllysine <=> Acetyl-CoA + Enzyme N6-(dihydrolipoyl)lysine. Acetyl-CoA + Enzyme N6-(dihydrolipoyl)lysine <=> CoA + [Dihydrolipoyllysine-residue acetyltransferase] S-acetyldihydrolipoyllysine (R02569, EC 2.3.1.12). Catalysed by pyruvate dehydrogenase E2 component (dihydrolipoyllysine-residue acetyltransferase): Pelsub_P0236, Pelsub_P0922, Pelsub_P1378, Pelsub_P2824.
  Alternative to steps 1-3: Pyruvate => Acetyl-CoA. Pyruvate + CoA + NAD+ <=> Acetyl-CoA + CO2 + NADH + H+ (R00209, EC 1.2.1.104). Catalysed by pyruvate dehydrogenase E1 component subunit alpha: Pelsub_P2822; pyruvate dehydrogenase E1 component subunit beta: Pelsub_P2823; dihydrolipoyl dehydrogenase: Pelsub_P0052, Pelsub_P0152, Pelsub_P0235; pyruvate dehydrogenase E2 component (dihydrolipoyllysine-residue acetyltransferase): Pelsub_P0236, Pelsub_P0922, Pelsub_P1378, Pelsub_P2824. Alternatively: 2 Reduced ferredoxin + Acetyl-CoA + CO2 + 2 H+ <=> 2 Oxidized ferredoxin + Pyruvate + CoA (R01196, EC 1.2.7.1, 1.2.7.11). Catalysed by 2-oxoglutarate/2-oxoacid ferredoxin oxidoreductase subunit alpha: Pelsub_P0020, Pelsub_P1813; 2-oxoglutarate/2-oxoacid ferredoxin oxidoreductase subunit beta: Pelsub_P0021, Pelsub_P1812; pyruvate-ferredoxin/flavodoxin oxidoreductase: Pelsub_P0692. Alternatively: Pyruvate + CoA + Oxidized flavodoxin <=> Acetyl-CoA + CO2 + Reduced flavodoxin (R10866, EC 1.2.8.1). Catalysed by pyruvate-ferredoxin/flavodoxin oxidoreductase: Pelsub_P0692.
(4) Enzyme N6-(dihydrolipoyl)lysine <=> Enzyme N6-(lipoyl)lysine. Enzyme N6-(dihydrolipoyl)lysine + NAD+ <=> Enzyme N6-(lipoyl)lysine + NADH + H+ (R07618, EC 1.8.1.4). Catalysed by dihydrolipoyl dehydrogenase: Pelsub_P0052, Pelsub_P0152, Pelsub_P0235.

## Further reactions
  beta-D-Glucose => beta-D-Glucose 6-phosphate. ATP + beta-D-Glucose <=> ADP + beta-D-Glucose 6-phosphate (R01600, EC 2.7.1.2). Catalysed by glucokinase: Pelsub_P0336, Pelsub_P0949, Pelsub_P1468.
  alpha-D-Glucose 6-phosphate <=> beta-D-Glucose 6-phosphate (R02739, EC 5.3.1.9). Catalysed by glucose-6-phosphate isomerase: Pelsub_P1942; glucose-6-phosphate isomerase, archaeal: Pelsub_P0948; glucose/mannose-6-phosphate isomerase: Pelsub_P2435.
  alpha-D-Glucose 6-phosphate <=> beta-D-Fructose 6-phosphate (R02740, EC 5.3.1.9). Catalysed by glucose-6-phosphate isomerase: Pelsub_P1942; glucose-6-phosphate isomerase, archaeal: Pelsub_P0948; glucose/mannose-6-phosphate isomerase: Pelsub_P2435.
  D-Fructose 6-phosphate <=> D-Fructose 1,6-bisphosphate. Diphosphate + D-Fructose 6-phosphate <=> Orthophosphate + D-Fructose 1,6-bisphosphate (R00764, EC 2.7.1.90). Catalysed by ATP-dependent phosphofructokinase / diphosphate-dependent phosphofructokinase: Pelsub_P1726, Pelsub_P2793.
  Pyruvate <=> Phosphoenolpyruvate. ATP + Pyruvate + Orthophosphate <=> AMP + Phosphoenolpyruvate + Diphosphate (R00206, EC 2.7.9.1). Catalysed by pyruvate, orthophosphate dikinase: Pelsub_P2172.
  Acetyl-CoA => Acetate. ATP + Acetate + CoA <=> ADP + Acetyl-CoA + Orthophosphate (R00229, EC 6.2.1.13). Catalysed by acetate---CoA ligase (ADP-forming): Pelsub_P1638, Pelsub_P1842.
  Acetate => Acetyl-CoA. ATP + Acetate + CoA <=> AMP + Diphosphate + Acetyl-CoA (R00235, EC 6.2.1.1). Catalysed by acetyl-CoA synthetase: Pelsub_P2717.
  Acetaldehyde <=> Acetate. Acetaldehyde + NAD+ + H2O <=> Acetate + NADH + H+ (R00710, EC 1.2.1.3). Catalysed by aldehyde dehydrogenase (NAD+): Pelsub_P2606.
  (S)-Lactate <=> Pyruvate. (S)-Lactate + NAD+ <=> Pyruvate + NADH + H+ (R00703, EC 1.1.1.27). Catalysed by L-lactate dehydrogenase: Pelsub_P0911.
  Ethanol <=> Acetaldehyde. Ethanol + NAD+ <=> Acetaldehyde + NADH + H+ (R00754, EC 1.1.1.1). Catalysed by acetaldehyde dehydrogenase / alcohol dehydrogenase: Pelsub_P2016.
  D-Glucose 1-phosphate => alpha-D-Glucose. D-Glucose 1-phosphate + H2O <=> alpha-D-Glucose + Orthophosphate (R00947, EC 3.1.3.10). Catalysed by glucose-1-phosphatase: Pelsub_P0536, Pelsub_P0538, Pelsub_P0539, Pelsub_P1518.
  Salicin 6-phosphate => beta-D-Glucose 6-phosphate. Salicin 6-phosphate + H2O <=> Salicyl alcohol + beta-D-Glucose 6-phosphate (R05134, EC 3.2.1.86). Catalysed by 6-phospho-beta-glucosidase: Pelsub_P0227, Pelsub_P0229; 6-phospho-beta-glucosidase: Pelsub_P0813, Pelsub_P0838, Pelsub_P2547.
  Arbutin 6-phosphate => beta-D-Glucose 6-phosphate. Arbutin 6-phosphate + H2O <=> Hydroquinone + beta-D-Glucose 6-phosphate (R05133, EC 3.2.1.86). Catalysed by 6-phospho-beta-glucosidase: Pelsub_P0227, Pelsub_P0229; 6-phospho-beta-glucosidase: Pelsub_P0813, Pelsub_P0838, Pelsub_P2547.

## Modules complete in this genome
  Glycolysis, core module involving three-carbon compounds (M00002)
  Glycolysis (Embden-Meyerhof pathway), glucose => pyruvate (M00001)
  Pyruvate oxidation, pyruvate => acetyl-CoA (M00307)
